Folate transport and metabolism - Weissella soli
KEGG pathway wso04981
Organism: Weissella soli (Prokaryotes > Bacteria > Bacilli > Weissella)
Projected from a reference pathway through KEGG orthologs, so not all of it need apply to this organism.
Only part of this genome's gene assignments is listed here.
Class: Organismal Systems > Digestive system

Genes:
folA (WSWS_00605): Dihydrofolate reductase [K00287; EC 1.5.1.3]
thyA (WSWS_01495): Thymidylate synthase [K00560; EC 2.1.1.45]
glyA (WSWS_00054): Glycine hydroxymethyltransferase [K00600; EC 2.1.2.1]
WSWS_01313: 5-formyltetrahydrofolate cyclo-ligase [K01934; EC 6.3.3.2]
